Pathway: ATP-dependent chromatin remodeling - Cydia strobilella (spruce-seed moth)
KEGG pathway cstb03082
Organism: Cydia strobilella (spruce-seed moth) (Eukaryotes > Animals > Insects > Lepidoptera)
The steps and any description are KEGG's general ones. This genome's genes are matched to them by orthology.
Class: Genetic Information Processing > Chromosome

Genes
  Chrac-14 (134751794): DNA polymerase epsilon subunit 3 [K02326; EC 2.7.7.7]
  pont (134742905): ruvB-like helicase 1 [K04499; EC 5.6.2.4]
  Uch-L5 (134752122): ubiquitin carboxyl-terminal hydrolase isozyme L5 [K05610; EC 3.4.19.12]
  134744027: actin-5C [K05692]
  HDAC1 (134745450): histone deacetylase HDAC1 [K06067; EC 3.5.1.98]
  Nipped-A (134740942): transformation/transcription domain-associated protein [K08874]
  PHO (134753524): transcription factor YY [K09201]
  Caf1-55 (134746810): histone-binding protein RBBP4 [K10752]
  134752037: histone H2A [K11251]
  134752366: histone H2A [K11251]
  134752480: histone H2A [K11251]
  Tip60 (134747834): histone acetyltransferase Tip60 isoform X1 [K11304; EC 2.3.1.48]
  134753321: bromodomain-containing protein 8 [K11321]
  DMAP1 (134743764): DNA methyltransferase 1-associated protein 1 [K11324]
  rept (134753401): ruvB-like 2 [K11338; EC 5.6.2.3]
  MRG15 (134748853): mortality factor 4-like protein 1 [K11339]
  Gas41 (134742523): YEATS domain-containing protein 4 [K11341]
  MrgBP (134751314): MRG-binding protein [K11343]
  Eaf6 (134743045): chromatin modification-related protein EAF6 [K11344]
  MBD-like (134749002): methyl-CpG-binding domain protein 2 [K11590]
  brm (134754771): SWI/SNF-related matrix-associated actin-dependent regulator of chromatin subfamily A member 2/4 [K11647; EC 5.6.2.-]
  Snr1 (134749837): SWI/SNF-related matrix-associated actin-dependent regulator of chromatin subfamily B member 1 [K11648]
  mor (134756071): SWI/SNF-related matrix-associated actin-dependent regulator of chromatin subfamily C [K11649]
  Bap60 (134741942): SWI/SNF-related matrix-associated actin-dependent regulator of chromatin subfamily D [K11650]
  Bap111 (134747304): SWI/SNF-related matrix-associated actin-dependent regulator of chromatin subfamily E member 1 [K11651]
  Bap55 (134752651): actin-like protein 6B [K11652]
  osa (134754059): AT-rich interactive domain-containing protein 1 [K11653]
  Iswi (134741561): SWI/SNF-related matrix-associated actin-dependent regulator of chromatin subfamily A member 5 [K11654; EC 5.6.2.-]
  Acf (134748147): bromodomain adjacent to zinc finger domain protein 1A [K11655]
  Chrac-16 (134755689): chromatin accessibility complex protein 1 [K11656]
  134742745: remodeling and spacing factor 1 [K11657]
  MTA1-like (134748239): metastasis-associated protein MTA [K11660]
  dom (134742349): helicase SRCAP/SWR1 [K11661; EC 5.6.2.-]
  Arp6 (134752701): actin-related protein 6 [K11662]
  134746514: zinc finger HIT domain-containing protein 1 [K11663]
  Ino80 (134740981): chromatin-remodeling ATPase INO80 [K11665; EC 5.6.2.-]
  134744052: INO80 complex subunit C [K11667]
  134748638: INO80 complex subunit D [K11668]
  134747875: nuclear factor related to kappa-B-binding protein [K11671]
  Arp5 (134746654): actin-related protein 5 [K11672]
  Arp8 (134750821): actin-related protein 8 [K11673]
  Rcd5 (134756001): microspherule protein 1 [K11674]
  Nurf-38 (134743768): uncharacterized protein LOC134743768 [K11726; EC 3.6.1.1]
  polybromo (134750776): protein polybromo-1 [K11757]
  Bap170 (134747188): AT-rich interactive domain-containing protein 2 [K11765]
  simj (134754806): transcriptional repressor p66 [K23194]
  BCL7-like (134742245): B-cell CLL/lymphoma 7 protein [K25605]
  134754705: cat eye syndrome critical region protein 2 [K25830]
